Organism: Sinomicrobium kalidii HD2P242, genome GCF_021183825.1 (Bacteroidota); 2 of 4 orthologous groups of one pathway present.

- FhaC, Two-partner (type Vb) secretion system  protein, HlyB/FhaC/ShlB/HecB family (COG2831): LS482_RS16515 (WP_233028616.1, 1229 aa)
- TamB, Autotransporter translocation and assembly protein TamB (COG2911): LS482_RS03365 (WP_233030343.1, 1479 aa), LS482_RS20800 (WP_233029520.1, 1678 aa)
Not found in this genome: Hia (COG5295), EstA (COG5571)

Pathway or system: Type V secretion system.
